# Thiamine metabolism - Halomicrobium mukohataei
KEGG pathway hmu00730
Organism: Halomicrobium mukohataei (Prokaryotes > Archaea > Methanobacteriota > Halomicrobium)
Genes are placed on KEGG's reference pathway by orthology. The organism may not use every step.
Class: Metabolism > Metabolism of cofactors and vitamins

[Thiamine biosynthesis, archaea, AIR (+ NAD+) => TMP/TPP (module M00896, complete in this genome)]
1. Glycine + NAD+ => ADP-5-ethyl-4-methylthiazole-2-carboxylate. NAD+ + Glycine + Hydrogen sulfide <=> Nicotinamide + ADP-5-ethyl-4-methylthiazole-2-carboxylate + 3 H2O (R12026, EC 2.4.2.59). Catalysed by sulfide-dependent adenosine diphosphate thiazole synthase: Hmuk_0002.
2. ADP-5-ethyl-4-methylthiazole-2-carboxylate => 2-(2-Carboxy-4-methylthiazol-5-yl)ethyl phosphate. Reaction R10711. No gene is listed for this step.
3. New starting compound: Aminoimidazole ribotide => 4-Amino-2-methyl-5-(phosphooxymethyl)pyrimidine. Aminoimidazole ribotide + S-Adenosyl-L-methionine <=> 4-Amino-2-methyl-5-(phosphooxymethyl)pyrimidine + 5'-Deoxyadenosine + L-Methionine + Formate + CO (R03472, EC 4.1.99.17). Catalysed by phosphomethylpyrimidine synthase: Hmuk_2297.
4. 4-Amino-2-methyl-5-(phosphooxymethyl)pyrimidine => 4-Amino-5-hydroxymethyl-2-methylpyrimidine diphosphate. ATP + 4-Amino-2-methyl-5-(phosphooxymethyl)pyrimidine <=> ADP + 4-Amino-5-hydroxymethyl-2-methylpyrimidine diphosphate (R04509, EC 2.7.4.7). Catalysed by hydroxymethylpyrimidine kinase / phosphomethylpyrimidine kinase / thiamine-phosphate diphosphorylase: Hmuk_0364.
5. 4-Amino-5-hydroxymethyl-2-methylpyrimidine diphosphate + 2-(2-Carboxy-4-methylthiazol-5-yl)ethyl phosphate => Thiamin monophosphate. 4-Amino-5-hydroxymethyl-2-methylpyrimidine diphosphate + 2-(2-Carboxy-4-methylthiazol-5-yl)ethyl phosphate <=> Thiamin monophosphate + Diphosphate + CO2 (R10712, EC 2.5.1.3). Catalysed by thiamine-phosphate pyrophosphorylase: Hmuk_0403; hydroxymethylpyrimidine kinase / phosphomethylpyrimidine kinase / thiamine-phosphate diphosphorylase: Hmuk_0364.
6. Thiamin monophosphate => Thiamin diphosphate. ATP + Thiamin monophosphate <=> ADP + Thiamin diphosphate (R00617, EC 2.7.4.16). Catalysed by thiamine-monophosphate kinase: Hmuk_1297.

[Thiamine salvage pathway, HMP/HET => TMP (module M00899, partly present)]
1. 5-(2-Hydroxyethyl)-4-methylthiazole => 4-Methyl-5-(2-phosphooxyethyl)thiazole. Reaction R04448. No gene is listed for this step.
2. New starting compound: 4-Amino-5-hydroxymethyl-2-methylpyrimidine => 4-Amino-2-methyl-5-(phosphooxymethyl)pyrimidine. ATP + 4-Amino-5-hydroxymethyl-2-methylpyrimidine <=> ADP + 4-Amino-2-methyl-5-(phosphooxymethyl)pyrimidine (R03471, EC 2.7.1.49). Catalysed by hydroxymethylpyrimidine kinase / phosphomethylpyrimidine kinase / thiamine-phosphate diphosphorylase: Hmuk_0364.
3. 4-Amino-2-methyl-5-(phosphooxymethyl)pyrimidine => 4-Amino-5-hydroxymethyl-2-methylpyrimidine diphosphate. Reaction R04509 (Hmuk_0364), as in step 4 of module M00896.
4. 4-Amino-5-hydroxymethyl-2-methylpyrimidine diphosphate + 4-Methyl-5-(2-phosphooxyethyl)thiazole => Thiamin monophosphate. 4-Amino-5-hydroxymethyl-2-methylpyrimidine diphosphate + 4-Methyl-5-(2-phosphooxyethyl)thiazole <=> Diphosphate + Thiamin monophosphate (R03223, EC 2.5.1.3). Catalysed by thiamine-phosphate pyrophosphorylase: Hmuk_0403; hydroxymethylpyrimidine kinase / phosphomethylpyrimidine kinase / thiamine-phosphate diphosphorylase: Hmuk_0364.

[Further reactions]
- Adenylyl-[sulfur-carrier protein] => Thiocarboxy-[sulfur-carrier protein]. [Enzyme]-S-sulfanylcysteine + Adenylyl-[sulfur-carrier protein] + Reduced acceptor <=> AMP + Thiocarboxy-[sulfur-carrier protein] + [Enzyme]-cysteine + Acceptor (R07461, EC 2.8.1.4). Catalysed by tRNA uracil 4-sulfurtransferase: Hmuk_2307.
- Thiamin diphosphate => Thiamin triphosphate. Thiamin diphosphate + ADP <=> Thiamin triphosphate + AMP (R11319, EC 2.7.4.3). Catalysed by adenylate kinase: Hmuk_1736.

[Modules complete in this genome]
- Thiamine biosynthesis, archaea, AIR (+ NAD+) => TMP/TPP (M00896)
